Fatty Acid Oxidation (Myristate) (PW379503)

Organism: Escherichia coli (strain UTI89 / UPEC)
Category: Metabolic
Propagated by homology from PW001021

Summary:
Fatty acid oxidation is also known as beta-oxidation. Fatty acids are an important energy source because they are anhydrous and can be reduced. Fatty acids are good sources of energy as they yield more energy than carbohydrates. The fatty acid oxidation pathway degrades fatty acids into acetyl-CoA under anaerobic and aerobic conditions. Enzymes of this pathway can process short and long chain fatty acids. The first step in the pathway is the conversion of acyl-CoA to enoyl-CoA. The pathway continues in a cycle, each turn removing two carbon atoms from the input acyl-CoA to produce acetyl-CoA. Each turn also produces NADH.

Proteins:
Acetyl-CoA acetyltransferase; Fatty acid oxidation complex subunit alpha

Genes in the diagram:
UTI89_C4622, entE, atoB, fadB, fadJ

Compounds and other labels in the diagram:
(2E)-Tetradecenoyl-CoA; 3-Hydroxytetradecanoyl-CoA; 3-Oxotetradecanoyl-CoA; Acetyl-CoA; Adenosine monophosphate; Adenosine triphosphate; an oxidized electron-transfer flavoprotein ; Coenzyme A; enterobactin; Fatty acid; Hydrogen Ion; Lauroyl-CoA; Myristic acid; NAD; NADH; Reduced electron-transfer flavoprotein; Tetradecanoyl-CoA ; Water

Reactions among these elements:
1. Tetradecanoyl-CoA  + Hydrogen Ion + an oxidized electron-transfer flavoprotein  => Reduced electron-transfer flavoprotein + (2E)-Tetradecenoyl-CoA